Organism: Arabidopsis thaliana Ler
Source: LerCyc enzyme list, placed on PMN pathways by enzyme name (computationally predicted pathway/genome database)

Reaction steps:
1. (S)-malate + NAD+ <=> oxaloacetate + NADH + H+ (EC 1.1.1.37)
   enzyme: malate dehydrogenase, encoded by GENE-AXX17_AT3G41510, GENE-AXX17_AT1G47550, GENE-AXX17_AT5G55920, GENE-AXX17_AT2G18360, GENE-AXX17_AT3G48280, GENE-AXX17_AT3G15670, GENE-AXX17_AT1G03690, GENE-AXX17_AT2G15240, GENE-AXX17_AT5G25840, GENE-AXX17_AT5G09190, GENE-AXX17_AT1G74580, GENE-AXX17_AT5G11400, GENE-AXX17_AT4G00720, GENE-AXX17_AT5G41330, GENE-AXX17_AT5G57670, GENE-AXX17_AT2G08690
2. oxaloacetate + ATP <=> CO2 + phosphoenolpyruvate + ADP (EC 4.1.1.49)
   enzyme: phosphoenolpyruvate carboxykinase (ATP), encoded by GENE-AXX17_AT5G65540, GENE-AXX17_AT3G03960, GENE-AXX17_AT4G43150
3. (S)-malate + NAD+ => pyruvate + CO2 + NADH (EC 1.1.1.38)
   enzyme: malate dehydrogenase, NAD-requiring, encoded by GENE-AXX17_AT4G00720, GENE-AXX17_AT2G08690
4. (S)-malate + NADP+ => pyruvate + CO2 + NADPH (EC 1.1.1.40)
   enzyme: malate dehydrogenase, encoded by GENE-AXX17_AT3G41510, GENE-AXX17_AT1G47550, GENE-AXX17_AT5G55920, GENE-AXX17_AT2G18360, GENE-AXX17_AT3G48280, GENE-AXX17_AT3G15670, GENE-AXX17_AT1G03690, GENE-AXX17_AT2G15240, GENE-AXX17_AT5G25840, GENE-AXX17_AT5G09190, GENE-AXX17_AT1G74580, GENE-AXX17_AT5G11400, GENE-AXX17_AT4G00720, GENE-AXX17_AT5G41330, GENE-AXX17_AT5G57670, GENE-AXX17_AT2G08690
5. H2O + pyruvate + ATP <=> 2 H+ + phosphate + phosphoenolpyruvate + AMP (EC 2.7.9.2)
   no enzyme is linked to this step in the database
   follows step 3
6. phosphoenolpyruvate + H2O <=> 2-phospho-D-glycerate (EC 4.2.1.11)
   enzyme: enolase, encoded by GENE-AXX17_AT2G33250, GENE-AXX17_AT1G68380, GENE-AXX17_AT2G25640
   follows step 2
7. 2-phospho-D-glycerate <=> 3-phospho-D-glycerate (EC 5.4.2.12)
   enzyme: 2,3-bisphosphoglycerate-independent phosphoglycerate mutase, encoded by GENE-AXX17_AT3G34940, GENE-AXX17_AT4G10680, GENE-AXX17_AT1G09740, GENE-AXX17_AT3G08160
8. 3-phospho-D-glycerate + ATP <=> 3-phospho-D-glyceroyl phosphate + ADP (EC 2.7.2.3)
   enzyme: phosphoglycerate kinase, encoded by GENE-AXX17_AT1G74350, GENE-AXX17_AT3G12840, GENE-AXX17_AT1G50870
9. H+ + 3-phospho-D-glyceroyl phosphate + NADH <=> D-glyceraldehyde 3-phosphate + phosphate + NAD+ (EC 1.2.1.12)
   enzyme: glyceraldehyde-3-phosphate dehydrogenase, encoded by GENE-AXX17_AT1G17080, GENE-AXX17_AT1G39030, GENE-AXX17_AT1G13340, GENE-AXX17_AT3G28980, GENE-AXX17_AT1G74330, GENE-AXX17_AT1G13910, GENE-AXX17_AT3G03530
10. glycerone phosphate <=> D-glyceraldehyde 3-phosphate (EC 5.3.1.1)
   enzyme: triose-phosphate isomerase, encoded by GENE-AXX17_AT3G50030, GENE-AXX17_AT2G16600
   follows step 11
11. glycerone phosphate + D-glyceraldehyde 3-phosphate <=> β-D-fructofuranose 1,6-bisphosphate (EC 4.1.2.13)
   enzyme: fructose-bisphosphate aldolase, encoded by GENE-AXX17_AT2G16800, GENE-AXX17_AT5G03010, GENE-AXX17_AT3G47340, GENE-AXX17_AT4G30610, GENE-AXX17_AT4G30600, GENE-AXX17_AT4G44320, GENE-AXX17_AT2G33200, GENE-AXX17_AT2G00100
   follows step 9
12. β-D-fructofuranose 1,6-bisphosphate + H2O => β-D-fructofuranose 6-phosphate + phosphate (EC 3.1.3.11; location: periplasm (sensu Gram-negative Bacteria), cytosol)
   enzyme: fructose-1,6-bisphosphatase, encoded by GENE-AXX17_AT3G04680, GENE-AXX17_AT5G63980, GENE-AXX17_AT1G08770, GENE-AXX17_AT1G39530, GENE-AXX17_AT3G48450
13. β-D-fructofuranose 6-phosphate <=> α-D-glucose 6-phosphate (EC 5.3.1.9)
   enzyme: glucose-6-phosphate isomerase, encoded by GENE-AXX17_AT5G30040, GENE-AXX17_AT4G28500, GENE-AXX17_AT5G40630

Genes (54): GENE-AXX17_AT3G41510, GENE-AXX17_AT1G47550, GENE-AXX17_AT5G55920, GENE-AXX17_AT2G18360, GENE-AXX17_AT3G48280, GENE-AXX17_AT3G15670, GENE-AXX17_AT1G03690, GENE-AXX17_AT2G15240, GENE-AXX17_AT5G25840, GENE-AXX17_AT5G09190, GENE-AXX17_AT1G74580, GENE-AXX17_AT5G11400, GENE-AXX17_AT4G00720, GENE-AXX17_AT5G41330, GENE-AXX17_AT5G57670, GENE-AXX17_AT2G08690, GENE-AXX17_AT5G65540, GENE-AXX17_AT3G03960, GENE-AXX17_AT4G43150, GENE-AXX17_AT2G33250, GENE-AXX17_AT1G68380, GENE-AXX17_AT2G25640, GENE-AXX17_AT3G34940, GENE-AXX17_AT4G10680, GENE-AXX17_AT1G09740, GENE-AXX17_AT3G08160, GENE-AXX17_AT1G74350, GENE-AXX17_AT3G12840, GENE-AXX17_AT1G50870, GENE-AXX17_AT1G17080, GENE-AXX17_AT1G39030, GENE-AXX17_AT1G13340, GENE-AXX17_AT3G28980, GENE-AXX17_AT1G74330, GENE-AXX17_AT1G13910, GENE-AXX17_AT3G03530, GENE-AXX17_AT3G50030, GENE-AXX17_AT2G16600, GENE-AXX17_AT2G16800, GENE-AXX17_AT5G03010, GENE-AXX17_AT3G47340, GENE-AXX17_AT4G30610, GENE-AXX17_AT4G30600, GENE-AXX17_AT4G44320, GENE-AXX17_AT2G33200, GENE-AXX17_AT2G00100, GENE-AXX17_AT3G04680, GENE-AXX17_AT5G63980, GENE-AXX17_AT1G08770, GENE-AXX17_AT1G39530, GENE-AXX17_AT3G48450, GENE-AXX17_AT5G30040, GENE-AXX17_AT4G28500, GENE-AXX17_AT5G40630

The pathway described above is: gluconeogenesis I

Identifier: GLUCONEO-PWY
Pathway class: Gluconeogenesis
Linked pathways: (S)-malate -> acetyl-CoA + H2O + glyoxylate => H+ + (S)-malate + coenzyme A
Evidence in the reference record: experimental

Summary (from the reference record of this pathway):
Gluconeogenesis is the generation of glucose from non-sugar carbon substrates like pyruvate, lactate, glycerol and a variety of amino acids. The conversion of amino acids into sugars occurs through the release of acetyl-CoA during their oxidation (e.g. fatty acid β-oxidation II (peroxisome)), which is then converted into oxaloacetate via the glyoxylate cycle. Pyruvate orthophosphate dikinase (PPDK), which catalyzes the conversion of pyruvate into phosphoenolpyruvate (PEP), is known for its role in C4 photosynthesis but has no established function in C3 plants. In Arabidopsis thaliana, one gene is thought to encode this enzyme. It has been proposed that it might provide a source of PEP to gluconeogenesis although this remains to be ascertained [PMID 16915520]. Although many of the steps in the gluconeogenesis pathways are shared with those of the glycolysis IV (plant cytosol), gluconeogenesis cannot be considered as a reversible occurrence of glycolysis because the three irreversible steps in glycolysis are bypassed in gluconeogenesis. Indeed, this mechanism ensures that both pathways do not function at the same time. One of these bypasses is the conversion step from fructose 1,6-bisphosphate to β-D-fructofuranose 6-phosphate: the glycolytic reaction is irreversibly catalyzed by phosphofructokinase, whereas, in gluconeogenesis, this is performed by a fructose-1.6-bisphosphatase. Further details concerning the regulation of gluconeogenesis/glycolysis can be found in. Note: The existence of this pathway in poplar has been computationally predicted. A preliminary review by a curator, based on various criteria, indicates that the pathway might be relevant in poplar. Nevertheless, the existence of this pathway in poplar has not been experimentally verified. For more information on the pathway please refer to the corresponding PlantCyc pathway linked to this page.
